Regulon: RrC17751_p1 targets
Species: Raphanus raphanistrum
Database: PlantRegMap
Method: promoter scan with the factor's binding motif, no further support

Genes with the motif in their promoter (308):
RrC1561_p3, RrC7660_p1, RrC25360_p1, RrC2704_p4, RrC3167_p1, RrC20713_p1, RrC292_p3, RrC20334_p1, RrC18003_p1, RrC9769_p1, RrC2570_p3, RrC823_p7, RrC14017_p1, RrC2320_p2, RrC11417_p1, RrC3754_p2, RrC351_p6, RrC2804_p3, RrC5866_p3, RrC13087_p1, RrC1581_p1, RrC41760_p1, RrC5379_p1, RrC8903_p2, RrC14003_p2,
RrC176_p11, RrC7303_p1, RrC2886_p4, RrC449_p2, RrC2069_p1, RrC250_p5, RrC1913_p1, RrC8397_p3, RrC878_p2, RrC9402_p1, RrC39191_p1, RrC1046_p2, RrC11650_p2, RrC37188_p1, RrC6558_p1, RrC39503_p1, RrC2343_p4, RrC4314_p4, RrC55002_p1, RrC4865_p1, RrC936_p6, RrC16654_p1, RrC913_p3, RrC5090_p2, RrC4861_p3,
RrC1611_p1, RrC2254_p6, RrC548_p4, RrC8869_p1, RrC3591_p1, RrC133_p7, RrC5374_p2, RrC233_p10, RrC1058_p2, RrC8840_p1, RrC18000_p1, RrC280_p1, RrC321_p5, RrC137_p7, RrC9792_p1, RrC2601_p2, RrC217_p2, RrC3066_p1, RrC348_p4, RrC8274_p1, RrC8185_p1, RrC2033_p2, RrC933_p10, RrC13539_p1, RrC17281_p1,
RrC4093_p2, RrC19323_p1, RrC2333_p6, RrC4045_p1, RrC14992_p1, RrC758_p3, RrC2504_p2, RrC1325_p6, RrC83_p4, RrC1002_p3, RrC24733_p1, RrC1880_p1, RrC360_p5, RrC1048_p1, RrC10662_p2, RrC12050_p1, RrC444_p1, RrC15742_p1, RrC1758_p1, RrC8106_p1, RrC2260_p4, RrC985_p3, RrC369_p4, RrC2181_p3, RrC80_p15,
RrC5777_p3, RrC11256_p1, RrC735_p3, RrC50704_p1, RrC4040_p1, RrC2260_p3, RrC4805_p2, RrC21944_p1, RrC318_p8, RrC7194_p1, RrC5007_p2, RrC10200_p2, RrC20793_p1, RrC457_p1, RrC63_p1, RrC10694_p1, RrC20425_p1, RrC68_p11, RrC1962_p1, RrC10166_p1, RrC6076_p3, RrC7231_p1, RrC1309_p1, RrC6985_p1, RrC3341_p3,
RrC6572_p2, RrC2318_p1, RrC19408_p1, RrC4499_p1, RrC345_p4, RrC4393_p4, RrC472_p3, RrC199_p1, RrC1220_p5, RrC2612_p2, RrC1926_p3, RrC18307_p1, RrC2365_p3, RrC7948_p2, RrC8765_p2, RrC4240_p1, RrC2002_p1, RrC21788_p1, RrC231_p5, RrC16215_p1, RrC7883_p1, RrC4700_p2, RrC4732_p2, RrC1020_p4, RrC17955_p2,
RrC5462_p2, RrC40_p2, RrC1112_p2, RrC6818_p2, RrC2190_p1, RrC803_p1, RrC17595_p1, RrC6074_p4, RrC6352_p1, RrC7151_p1, RrC5345_p3, RrC10213_p2, RrC4598_p1, RrC2148_p1, RrC18473_p1, RrC114_p4, RrC11532_p2, RrC5951_p2, RrC4418_p5, RrC15956_p1, RrC2199_p3, RrC31462_p1, RrC44132_p1, RrC32582_p1, RrC1176_p2,
RrC4746_p4, RrC22658_p1, RrC271_p4, RrC203_p1, RrC21972_p1, RrC19316_p1, RrC8244_p1, RrC2713_p2, RrC3522_p4, RrC24469_p1, RrC9319_p2, RrC1912_p1, RrC7421_p3, RrC674_p2, RrC5700_p1, RrC454_p6, RrC648_p3, RrC592_p1, RrC7463_p2, RrC19943_p1, RrC39541_p1, RrC365_p14, RrC12198_p1, RrC389_p3, RrC8288_p2,
RrC5643_p2, RrC7528_p1, RrC17116_p1, RrC5474_p1, RrC15374_p1, RrC3547_p2, RrC3418_p3, RrC55_p17, RrC9857_p1, RrC6094_p2, RrC17321_p1, RrC2517_p6, RrC5738_p2, RrC14615_p1, RrC10395_p1, RrC394_p2, RrC3603_p1, RrC17675_p1, RrC12516_p1, RrC12490_p1, RrC5123_p1, RrC4383_p2, RrC4418_p4, RrC3877_p1, RrC61_p3,
RrC876_p1, RrC6324_p3, RrC10310_p2, RrC25669_p1, RrC5957_p2, RrC240_p4, RrC561_p3, RrC426_p7, RrC15565_p1, RrC569_p2, RrC11729_p1, RrC32712_p1, RrC17410_p1, RrC5408_p3, RrC4663_p5, RrC10323_p1, RrC6768_p2, RrC5086_p1, RrC23803_p1, RrC189_p2, RrC30486_p1, RrC9215_p1, RrC6747_p2, RrC497_p4, RrC908_p10,
RrC29605_p1, RrC21605_p1, RrC11920_p1, RrC3976_p2, RrC8475_p2, RrC16221_p1, RrC4194_p1, RrC8_p5, RrC4976_p1, RrC1484_p1, RrC2859_p2, RrC8584_p2, RrC57_p1, RrC42105_p1, RrC2612_p1, RrC58_p6, RrC6082_p2, RrC166_p2, RrC411_p3, RrC19544_p1, RrC2726_p3, RrC3362_p1, RrC4298_p1, RrC7201_p1, RrC1430_p1,
RrC1954_p6, RrC21042_p1, RrC1519_p5, RrC1236_p2, RrC3023_p1, RrC8620_p1, RrC8725_p2, RrC20379_p1, RrC27_p9, RrC41666_p1, RrC12771_p1, RrC1305_p5, RrC445_p2, RrC3376_p3, RrC4027_p5, RrC10110_p1, RrC789_p8, RrC27557_p1, RrC9574_p1, RrC4891_p1, RrC10925_p1, RrC32007_p1, RrC3348_p1, RrC9510_p2, RrC7887_p1,
RrC1121_p4, RrC206_p9, RrC6002_p1, RrC1672_p4, RrC14531_p1, RrC8961_p1, RrC33285_p1, RrC23298_p1
